CTP biosynthesis via salvage pathway in Mangrovimonas yunxiaonensis

Class: Pyrimidine metabolism. Proteins placed by automatic annotation (unreviewed entries).

Sub-pathway: CTP from cytidine
Step 1 of 3: uridine/cytidine kinase (EC 2.7.1.48). Genes: IA57_01220 (A0A084TNK0)
  uridine + ATP = UMP + ADP + H(+) [RHEA:16825]
  cytidine + ATP = CMP + ADP + H(+) [RHEA:24674]
